4 hydroxyphenylacetate catabolism in Algoriphagus machipongonensis PR1
Subsystem of EMBL GEMs Algoriphagus machipongonensis PR1, a genome-scale metabolic model of Algoriphagus machipongonensis PR1. It holds 4 reactions and 3 genes.
The model file names no subsystems; reactions are grouped by the subsystem or pathway that their identifiers have in BiGG, VMH, KEGG or MetaCyc, so a group may be only a fragment of its pathway.

- O2 + 3-4-Dihydroxyphenylacetate => H+ + 2-Hydroxy-5-carboxymethylmuconate-Semialdehyde in the cytosol. 3 4 dihydroxyphenylacetate 2 3 dioxygenase (EC 1.13.11.15), no gene assigned.
- H2O + NAD+ + 2-Hydroxy-5-carboxymethylmuconate-Semialdehyde => 2 H+ + NADH + 5-Carboxymethyl-2-hydroxymuconate in the cytosol. 4 carboxy 2 hydroxymuconate 6 semialdehyde dehydrogenase (EC 1.2.1.60), encoded by WP_008198462.1.
- 5-Carboxymethyl-2-hydroxymuconate => 5-Carboxy-2-oxohept-3-enedioate in the cytosol. 5 carboxymethyl 2 hydroxymuconate delta isomerase (EC 5.3.3.10), encoded by WP_008202832.1.
- H+ + 5-Carboxy-2-oxohept-3-enedioate => CO2 + 2-Hydroxyhepta-2-4-dienedioate in the cytosol. 5 carboxy 2 oxohept 3 enedioate decarboxylation, encoded by WP_008201576.1.